Histidine metabolism in unclassified Christensenellaceae-Catabacteriaceae (metagenomic species pangenome msp_1319)
Subsystem of Gut microbiome atlas model msp_1319, a genome-scale metabolic model of unclassified Christensenellaceae-Catabacteriaceae (metagenomic species pangenome msp_1319). It holds 6 reactions.
The model file names no subsystems; reactions are grouped by the subsystem or pathway that their identifiers have in BiGG, VMH, KEGG or MetaCyc, so a group may be only a fragment of its pathway.

1. 1-(5-Phospho-D-ribosyl)-ATP:pyrophosphate phosphoribosyl-transferase (rxn00789), EC 2.4.2.17
   ATP + PRPP -> PPi + Phosphoribosyl-ATP  (cytosol)

2. 4-imidazolone-5-propanoate amidohydrolase (rxn01642), EC 3.5.2.7
   H2O + 4-Imidazolone-5-propanoate -> N-Formimino-L-glutamate  (cytosol)

3. 4,5-Dihydro-4-oxo-5-imidazolepropanoate hydro-lyase (rxn02085), EC 4.2.1.49
   4-Imidazolone-5-propanoate -> H2O + Urocanate  (cytosol)

4. 5-Amino-2-oxopentanoate:2-oxoglutarate aminotransferase (rxn02320), EC 2.6.1.9
   2-Oxoglutarate + L-histidinol-phosphate <-> L-Glutamate + imidazole acetol-phosphate  (cytosol)

5. Imidazole-glycerol-3-phosphate synthase (rxn03135), EC 2.4.2.-, 4.1.3.-, 4.3.2.10
   L-Glutamine + phosphoribulosylformimino-AICAR-phosphate -> L-Glutamate + H+ + D-erythro-imidazol-glycerol-phosphate + AICAR  (cytosol)

6. D-erythro-1-(Imidazol-4-yl)glycerol 3-phosphate hydro-lyase (rxn02473), EC 4.2.1.19
   D-erythro-imidazol-glycerol-phosphate -> H2O + imidazole acetol-phosphate  (cytosol)